Cell cycle organisation > mitosis and meiosis > meiotic recombination > DNA strand exchange > DMC1-recruitment protein (BRCA2)
Lupinus albus, MapMan bin assignment (PLAZA 5.0)

Identifier: 13.3.5.4.2
Parent bin: Cell cycle organisation > mitosis and meiosis > meiotic recombination > DNA strand exchange

Genes assigned to this bin (1):
- Lalb_Chr22g0360891
